Na+-translocating Fd:NADH oxidoreductase in Zymomonas mobilis sub mobilis NCIMB 11163

Genome GCF_000024245.1 (Alphaproteobacteria); 6 of 6 orthologous groups present.

- RnfA, Na+-translocating ferredoxin:NAD+ oxidoreductase RNF, RnfA subunit (COG4657; EC 7.2.1.2): ZA10_RS07330 (WP_011241547.1, 193 aa)
- RnfB, Na+-translocating ferredoxin:NAD+ oxidoreductase RNF, RnfB subunit (COG2878; EC 7.2.1.2): ZA10_RS07335 (WP_011241546.1, 220 aa)
- RnfC, Na+-translocating ferredoxin:NAD+ oxidoreductase  RNF, RnfC subunit (COG4656; EC 7.2.1.2): ZA10_RS07340 (WP_014501010.1, 487 aa)
- RnfD, Na+-translocating ferredoxin:NAD+ oxidoreductase  RNF, RnfD subunit (COG4658; EC 7.2.1.2): ZA10_RS07345 (WP_011241544.1, 358 aa)
- RnfE, Na+-translocating ferredoxin:NAD+ oxidoreductase  RNF, RnfE subunit (COG4660; EC 7.2.1.2): ZA10_RS07355 (WP_011241542.1, 224 aa)
- RnfG, Na+-translocating ferredoxin:NAD+ oxidoreductase RNF, RnfG subunit (COG4659; EC 7.2.1.2): ZA10_RS07350 (WP_011241543.1, 236 aa)
